N(7)-methylguanine-tRNA biosynthesis in Anaeromicrobium sediminis

Class: tRNA modification. Proteins placed by automatic annotation (unreviewed entries).

Member: tRNA (guanine(46)-N(7))-methyltransferase (EC 2.1.1.33). Genes: trmB (CCE28_03390, A0A267MPE8)
  guanosine(46) in tRNA + S-adenosyl-L-methionine = N(7)-methylguanosine(46) in tRNA + S-adenosyl-L-homocysteine [RHEA:42708]
